Heme O biosynthesis in Serratia odorifera DSM 4582

Class: Porphyrin-containing compound metabolism. Proteins placed by automatic annotation (unreviewed entries).

Sub-pathway: heme O from protoheme
Step 1 of 1: heme o synthase (EC 2.5.1.141). Genes: cyoE (HMPREF0758_0210, D4DWB0)
  heme b + (2E,6E)-farnesyl diphosphate + H2O = Fe(II)-heme o + diphosphate [RHEA:28070]
